Organism: Klebsiella terrigena. Proteins placed by automatic annotation (unreviewed entries).

Member: anhydro-N-acetylmuramic acid kinase (EC 2.7.1.170). Genes: anmK (NCTC9997_02850, A0A7Z8ZBJ1)
  1,6-anhydro-N-acetyl-beta-muramate + ATP + H2O = N-acetyl-D-muramate 6-phosphate + ADP + H(+) [RHEA:24952]
Member: N-acetylmuramic acid 6-phosphate etherase (EC 4.2.1.126). Genes: murQ_1 (NCTC9997_00369, A0A485CU32)
  N-acetyl-D-muramate 6-phosphate + H2O = N-acetyl-D-glucosamine 6-phosphate + (R)-lactate [RHEA:26410]

Pathway: 1,6-anhydro-N-acetylmuramate degradation (amino-sugar metabolism) in Klebsiella terrigena.
